One subsystem of AGORA2 Lachnospiraceae nov ERR2230114, a genome-scale metabolic model of Lachnospiraceae nov ERR2230114, version 2.01: 11 reactions and 10 genes.
Reactions are grouped by the subsystem they have in other AGORA2 strains.

- N6-(1,2-Dicarboxyethyl)-AMP <-> AMP + Fumarate in the cytoplasm. adenylsuccinate lyase (EC 4.3.2.2), encoded by ERR2230114.contigs.RAST.CDS.2429.
- (S)-2-[5-Amino-1-(5-phospho-D-ribosyl)imidazole-4-carboxamido]succinate <-> 5-Amino-1-(5-Phospho-D-ribosyl)imidazole-4-carboxamide + Fumarate in the cytoplasm. adenylosuccinate lyase (EC 4.3.2.2), encoded by ERR2230114.contigs.RAST.CDS.2429.
- 10-Formyltetrahydrofolate + 5-Amino-1-(5-Phospho-D-ribosyl)imidazole-4-carboxamide <-> 5-Formamido-1-(5-phospho-D-ribosyl)imidazole-4-carboxamide + 5,6,7,8-Tetrahydrofolate in the cytoplasm. Phosphoribosylaminoimidazolecarboxamide Formyltransferase (EC 2.1.2.3), encoded by ERR2230114.contigs.RAST.CDS.906 and ERR2230114.contigs.RAST.CDS.906.
- H2O + IMP <-> 5-Formamido-1-(5-phospho-D-ribosyl)imidazole-4-carboxamide in the cytoplasm. IMP Cyclohydrolase (EC 2.1.2.3, 3.5.4.10), encoded by ERR2230114.contigs.RAST.CDS.906 and ERR2230114.contigs.RAST.CDS.906.
- L-glutamine + H2O + 5-Phospho-alpha-D-ribose 1-diphosphate -> L-glutamate + Diphosphate + 5-Phospho-beta-D-ribosylamine in the cytoplasm. Glutamine Phosphoribosyldiphosphate Amidotransferase (EC 2.4.2.14), encoded by ERR2230114.contigs.RAST.CDS.2428 or ERR2230114.contigs.RAST.CDS.135.
- ATP + Glycine + 5-Phospho-beta-D-ribosylamine -> ADP + N1-(5-Phospho-D-ribosyl)glycinamide + H+ + phosphate in the cytoplasm. phosphoribosylglycinamide synthetase (EC 6.3.4.13), encoded by ERR2230114.contigs.RAST.CDS.2467.
- 10-Formyltetrahydrofolate + N1-(5-Phospho-D-ribosyl)glycinamide -> N2-Formyl-N1-(5-phospho-D-ribosyl)glycinamide + H+ + 5,6,7,8-Tetrahydrofolate in the cytoplasm. phosphoribosylglycinamide formyltransferase, irreversible (EC 2.1.2.2), encoded by ERR2230114.contigs.RAST.CDS.2466.
- ATP + N2-Formyl-N1-(5-phospho-D-ribosyl)glycinamide + L-glutamine + H2O -> ADP + 2-(Formamido)-N1-(5-phospho-D-ribosyl)acetamidine + L-glutamate + H+ + phosphate in the cytoplasm. Phosphoribosylformylglycinamidine Synthase (EC 6.3.5.3), encoded by ERR2230114.contigs.RAST.CDS.2452 and unknown gene and ERR2230114.contigs.RAST.CDS.2452.
- ATP + 2-(Formamido)-N1-(5-phospho-D-ribosyl)acetamidine -> ADP + 5-amino-1-(5-phospho-D-ribosyl)imidazole + 2 H+ + phosphate in the cytoplasm. phosphoribosylaminoimidazole synthase (EC 6.3.3.1), encoded by ERR2230114.contigs.RAST.CDS.2465.
- 5-amino-1-(5-phospho-D-ribosyl)imidazole + ATP + Bicarbonate -> 5-amino-1-(5-phospho-D-ribosyl)imidazole-4-carboxylate + ADP + H+ + phosphate in the cytoplasm. Phosphoribosylaminoimidazole carboxylase (EC 4.1.1.21), encoded by unknown gene and ERR2230114.contigs.RAST.CDS.2464.
- 5-amino-1-(5-phospho-D-ribosyl)imidazole-4-carboxylate + L-aspartate + ATP -> (S)-2-[5-Amino-1-(5-phospho-D-ribosyl)imidazole-4-carboxamido]succinate + ADP + H+ + phosphate in the cytoplasm. phosphoribosylaminoimidazolesuccinocarboxamide synthase (EC 6.3.2.6), encoded by ERR2230114.contigs.RAST.CDS.2130.

Subsystem: Purine synthesis